AGORA2 Providencia alcalifaciens Dmel2: Glycerophospholipid metabolism (part 2 of 2)
Organism: Providencia alcalifaciens Dmel2
203 reactions and 69 genes.
Reactions are grouped by the subsystem they have in other AGORA2 strains.

102. isotetradecanoyl-1-acylglycerol-3-phosphate O-acyltransferase, EC 2.3.1.51
   1-isotetradecanoyl-sn-glycerol 3-phosphate (12-methyl-tridecanoyl, iso-C14) + fa1coa,Iso-C14:0 CoA Isotetradecanoyl-CoA → CoA + H+ + 1,2-diisotetradecanoyl-sn-glycerol 3-phosphate (12-methyl-tridecanoyl, iso-C14)  (cytoplasm)
   Genes: OO9_RS16810 or OO9_RS14875 or CO695_RS08090 or CO695_RS05095
   MetaNetX MNXR28673

103. isotetradecanoyl-phosphatidate cytidylyltransferase, EC 2.7.7.41
   CTP + H+ + 1,2-diisotetradecanoyl-sn-glycerol 3-phosphate (12-methyl-tridecanoyl, iso-C14) → CDP-1,2-diisotetradecanoylglycerol (12-methyl-tridecanoyl, iso-C14) + Diphosphate  (cytoplasm)
   Genes: OO9_RS15180 or WP_036973001.1 or WP_006663195.1 or sulA or OO9_RS16805
   MetaNetX MNXR80503

104. isotetradecanoyl-CDPdiacylglycerolsn-glycerol-3-phosphate 3-phosphatidyltransferase, EC 2.7.8.5
   CDP-1,2-diisotetradecanoylglycerol (12-methyl-tridecanoyl, iso-C14) + Glycerol 3-phosphate → CMP + H+ + Phosphatidylglycerophosphate (12-methyltridecanoyl, iso-C14)  (cytoplasm)
   Genes: OO9_RS06200 or pgsA or OO9_RS07335
   MetaNetX MNXR28718

105. isotetradecanoyl-Phosphatidylglycerophosphate phosphohydrolase, EC 3.1.3.27
   H2O + Phosphatidylglycerophosphate (12-methyltridecanoyl, iso-C14) → Phosphatidylglycerol (12-methyltridecanoyl, iso-C14) + phosphate  (cytoplasm)
   Genes: OO9_RS13305 or WP_071524959.1 or OO9_RS05110
   MetaNetX MNXR28724

106. isotetradecanoyl-CDPdiacylglycerol-serine O-phosphatidyltransferase, EC 2.7.8.8
   CDP-1,2-diisotetradecanoylglycerol (12-methyl-tridecanoyl, iso-C14) + L-serine → CMP + H+ + Phosphatidylserine (12-methyl-tridecanoyl, iso-C14)  (cytoplasm)
   Genes: OO9_RS10080
   MetaNetX MNXR28685

107. isotetradecanoyl-phosphatidylserine decarboxylase, EC 4.1.1.65
   H+ + Phosphatidylserine (12-methyl-tridecanoyl, iso-C14) → CO2 + Phosphatidylethanolamine (12-methyl-tridecanoyl, iso-C14)  (cytoplasm)
   Genes: OO9_RS10405 or WP_006662380.1
   MetaNetX MNXR28691

108. isopentadecanoyl-glycerol-3-phosphate O-acyltransferase, EC 2.3.1.15
   Glycerol 3-phosphate + H+ + fa3coa,Iso-C15:0 CoA Isopentadecanoyl-CoA → 1-isopentadecanoyl-sn-glycerol 3-phosphate (13-methyl-tetradecanoyl, iso-C15) + CoA  (cytoplasm)
   Genes: OO9_RS18210 or plsY or (OO9_RS03360 and OO9_RS14785)
   MetaNetX MNXR28665

109. isopentadecanoyl-1-acylglycerol-3-phosphate O-acyltransferase, EC 2.3.1.51
   1-isopentadecanoyl-sn-glycerol 3-phosphate (13-methyl-tetradecanoyl, iso-C15) + fa3coa,Iso-C15:0 CoA Isopentadecanoyl-CoA → CoA + H+ + 1,2-diisopentadecanoyl-sn-glycerol 3-phosphate (13-methyl-tetradecanoyl, iso-C15)  (cytoplasm)
   Genes: OO9_RS16810 or CO695_RS08090 or OO9_RS14875 or CO695_RS05095
   MetaNetX MNXR28674

110. isopentadecanoyl-phosphatidate cytidylyltransferase, EC 2.7.7.41
   CTP + H+ + 1,2-diisopentadecanoyl-sn-glycerol 3-phosphate (13-methyl-tetradecanoyl, iso-C15) → CDP-1,2-diisopentadecanoylglycerol (13-methyl-tetradecanoyl, iso-C15) + Diphosphate  (cytoplasm)
   Genes: OO9_RS15180 or WP_036973001.1 or OO9_RS16805 or WP_006663195.1 or sulA
   MetaNetX MNXR80504

111. isopentadecanoyl-CDPdiacylglycerolsn-glycerol-3-phosphate 3-phosphatidyltransferase, EC 2.7.8.5
   CDP-1,2-diisopentadecanoylglycerol (13-methyl-tetradecanoyl, iso-C15) + Glycerol 3-phosphate → CMP + H+ + Phosphatidylglycerophosphate (13-methyltetradecanoyl, iso-C15)  (cytoplasm)
   Genes: pgsA or OO9_RS07335 or OO9_RS06200
   MetaNetX MNXR28719

112. isopentadecanoyl-Phosphatidylglycerophosphate phosphohydrolase, EC 3.1.3.27
   H2O + Phosphatidylglycerophosphate (13-methyltetradecanoyl, iso-C15) → Phosphatidylglycerol (13-methyltetradecanoyl, iso-C15) + phosphate  (cytoplasm)
   Genes: OO9_RS13305 or WP_071524959.1 or OO9_RS05110
   MetaNetX MNXR28725

113. isopentadecanoyl-CDPdiacylglycerol-serine O-phosphatidyltransferase, EC 2.7.8.8
   CDP-1,2-diisopentadecanoylglycerol (13-methyl-tetradecanoyl, iso-C15) + L-serine → CMP + H+ + Phosphatidylserine (13-methyl-tetradecanoyl, iso-C15)  (cytoplasm)
   Genes: OO9_RS10080
   MetaNetX MNXR28686

114. isopentadecanoyl-phosphatidylserine decarboxylase, EC 4.1.1.65
   H+ + Phosphatidylserine (13-methyl-tetradecanoyl, iso-C15) → CO2 + Phosphatidylethanolamine (13-methyl-tetradecanoyl, iso-C15)  (cytoplasm)
   Genes: OO9_RS10405 or WP_006662380.1
   MetaNetX MNXR28692

115. isohexadecanoyl-glycerol-3-phosphate O-acyltransferase, EC 2.3.1.15
   Glycerol 3-phosphate + H+ + fa6coa,Iso-C16:0 CoA Isohexadecanoyl-CoA → 1-isohexadecanoyl-sn-glycerol 3-phosphate (14-methyl-pentadecanoyl, iso-C16) + CoA  (cytoplasm)
   Genes: OO9_RS18210 or plsY or (OO9_RS14785 and OO9_RS03360)
   MetaNetX MNXR28667

116. isohexadecanoyl-1-acylglycerol-3-phosphate O-acyltransferase, EC 2.3.1.51
   1-isohexadecanoyl-sn-glycerol 3-phosphate (14-methyl-pentadecanoyl, iso-C16) + fa6coa,Iso-C16:0 CoA Isohexadecanoyl-CoA → CoA + H+ + 1,2-diisohexadecanoyl-sn-glycerol 3-phosphate (14-methyl-pentadecanoyl, iso-C16)  (cytoplasm)
   Genes: CO695_RS08090 or OO9_RS14875 or OO9_RS16810 or CO695_RS05095
   MetaNetX MNXR28676

117. isohexadecanoyl-phosphatidate cytidylyltransferase, EC 2.7.7.41
   CTP + H+ + 1,2-diisohexadecanoyl-sn-glycerol 3-phosphate (14-methyl-pentadecanoyl, iso-C16) → CDP-1,2-diisohexadecanoylglycerol (14-methyl-pentadecanoyl, iso-C16) + Diphosphate  (cytoplasm)
   Genes: WP_006663195.1 or sulA or OO9_RS16805 or OO9_RS15180 or WP_036973001.1
   MetaNetX MNXR80506

118. isohexadecanoyl-CDPdiacylglycerolsn-glycerol-3-phosphate 3-phosphatidyltransferase, EC 2.7.8.5
   CDP-1,2-diisohexadecanoylglycerol (14-methyl-pentadecanoyl, iso-C16) + Glycerol 3-phosphate → CMP + H+ + Phosphatidylglycerophosphate (14-methylpentadecanoyl, iso-C16)  (cytoplasm)
   Genes: pgsA or OO9_RS07335 or OO9_RS06200
   MetaNetX MNXR28721

119. isohexadecanoyl-Phosphatidylglycerophosphate phosphohydrolase, EC 3.1.3.27
   H2O + Phosphatidylglycerophosphate (14-methylpentadecanoyl, iso-C16) → Phosphatidylglycerol (14-methylpentadecanoyl, iso-C16) + phosphate  (cytoplasm)
   Genes: OO9_RS13305 or WP_071524959.1 or OO9_RS05110
   MetaNetX MNXR28727

120. isohexadecanoyl-CDPdiacylglycerol-serine O-phosphatidyltransferase, EC 2.7.8.8
   CDP-1,2-diisohexadecanoylglycerol (14-methyl-pentadecanoyl, iso-C16) + L-serine → CMP + H+ + Phosphatidylserine (14-methyl-pentadecanoyl, iso-C16)  (cytoplasm)
   Genes: OO9_RS10080
   MetaNetX MNXR28688

121. isohexadecanoyl-phosphatidylserine decarboxylase, EC 4.1.1.65
   H+ + Phosphatidylserine (14-methyl-pentadecanoyl, iso-C16) → CO2 + Phosphatidylethanolamine (14-methyl-pentadecanoyl, iso-C16)  (cytoplasm)
   Genes: WP_006662380.1 or OO9_RS10405
   MetaNetX MNXR28694

122. isoheptadecanoyl-glycerol-3-phosphate O-acyltransferase, EC 2.3.1.15
   Glycerol 3-phosphate + fa11coa, Iso-C17:0 CoA Isoheptadecanoyl-CoA → 1-isoheptadecanoyl-sn-glycerol 3-phosphate (15-methyl-hexadecanoyl, iso-C17) + CoA  (cytoplasm)
   Genes: OO9_RS18210 or plsY or (OO9_RS14785 and OO9_RS03360)
   MetaNetX MNXR28662

123. isoheptadecanoyl-1-acylglycerol-3-phosphate O-acyltransferase, EC 2.3.1.51
   1-isoheptadecanoyl-sn-glycerol 3-phosphate (15-methyl-hexadecanoyl, iso-C17) + fa11coa, Iso-C17:0 CoA Isoheptadecanoyl-CoA → CoA + 1,2-diisoheptadecanoyl-sn-glycerol 3-phosphate (15-methyl-hexadecanoyl, iso-C17)  (cytoplasm)
   Genes: OO9_RS16810 or CO695_RS08090 or OO9_RS14875 or CO695_RS05095
   MetaNetX MNXR28672

124. isoheptadecanoyl-phosphatidate cytidylyltransferase, EC 2.7.7.41
   CTP + H+ + 1,2-diisoheptadecanoyl-sn-glycerol 3-phosphate (15-methyl-hexadecanoyl, iso-C17) → CDP-1,2-diisoheptadecanoylglycerol (15-methyl-hexadecanoyl, iso-C17) + Diphosphate  (cytoplasm)
   Genes: OO9_RS16805 or WP_006663195.1 or sulA or OO9_RS15180 or WP_036973001.1
   MetaNetX MNXR80501

125. isoheptadecanoyl-CDPdiacylglycerolsn-glycerol-3-phosphate 3-phosphatidyltransferase, EC 2.7.8.5
   CDP-1,2-diisoheptadecanoylglycerol (15-methyl-hexadecanoyl, iso-C17) + Glycerol 3-phosphate → CMP + H+ + Phosphatidylglycerophosphate (15-methyl-hexadecanoyl, iso-C17)  (cytoplasm)
   Genes: pgsA or OO9_RS07335 or OO9_RS06200
   MetaNetX MNXR28716

126. isoheptadecanoyl-Phosphatidylglycerophosphate phosphohydrolase, EC 3.1.3.27
   H2O + Phosphatidylglycerophosphate (15-methyl-hexadecanoyl, iso-C17) → Phosphatidylglycerol (15-methyl-hexadecanoyl, iso-C17) + phosphate  (cytoplasm)
   Genes: WP_071524959.1 or OO9_RS13305 or OO9_RS05110
   MetaNetX MNXR28722

127. isoheptadecanoyl-CDPdiacylglycerol-serine O-phosphatidyltransferase, EC 2.7.8.8
   CDP-1,2-diisoheptadecanoylglycerol (15-methyl-hexadecanoyl, iso-C17) + L-serine → CMP + H+ + Phosphatidylserine (15-methyl-hexadecanoyl, iso-C17)  (cytoplasm)
   Genes: OO9_RS10080
   MetaNetX MNXR28683

128. isoheptadecanoyl-phosphatidylserine decarboxylase, EC 4.1.1.65
   H+ + Phosphatidylserine (15-methyl-hexadecanoyl, iso-C17) → CO2 + Phosphatidylethanolamine (15-methyl-hexadecanoyl, iso-C17)  (cytoplasm)
   Genes: OO9_RS10405 or WP_006662380.1
   MetaNetX MNXR28689

129. glycerol-3-phosphate cytidylyltransferase, EC 2.7.7.39
   CTP + Glycerol 3-phosphate + H+ → CDPglycerol + Diphosphate  (cytoplasm)
   Genes: OO9_RS16865
   MetaNetX MNXR99874

130. Glycerol-3-Phosphate Dehydrogenase (NAD), EC 1.1.1.94
   Glycerol 3-phosphate + NAD+ ⇌ Dihydroxyacetone phosphate + H+ + NADH  (cytoplasm)
   Genes: OO9_RS16940 or OO9_RS16940
   MetaNetX MNXR2438

131. Alkaline Phosphatase, EC 3.1.3.1
   Dihydroxyacetone phosphate + H2O → glycerone + phosphate  (cytoplasm)
   Genes: CO695_RS02080 or OO9_RS13800 or phoA
   MetaNetX MNXR662

132. Acyl-CoA:glycerone-phosphate O-acyltransferase
   Acyl coenzyme A + Dihydroxyacetone phosphate ⇌ 1-acylglycerone 3-phosphate(2-) + CoA + H+  (cytoplasm)
   Genes: OO9_RS18300 or WP_006663394.1

133. glycerol-3-phosphate dehydrogenase (NADP), EC 1.1.1.94
   Glycerol 3-phosphate + NADP+ → Dihydroxyacetone phosphate + H+ + NADPH  (cytoplasm)
   Genes: OO9_RS16940 or OO9_RS16940
   Rhea 11099; KEGG R00844; MetaNetX MNXR99877

134. glycerol-3-phosphate dehydrogenase (ubiquinone-8), EC 1.1.99.5
   Glycerol 3-phosphate + Ubiquinone-8 → Dihydroxyacetone phosphate + Ubiquinol-8  (cytoplasm)
   Genes: WP_006663107.1 or gpsA
   MetaNetX MNXR69074

135. glycerol-3-phosphate dehydrogenase (menaquinone-8), EC 1.1.99.5
   Glycerol 3-phosphate + Menaquinone 8 → Dihydroxyacetone phosphate + Menaquinol 8  (cytoplasm)
   Genes: OO9_RS16155 or ((OO9_RS14015 or WP_006662872.1) and OO9_RS14010)
   MetaNetX MNXR26706

136. glycerol-3-phosphate dehydrogenase (demethylmenaquinone-8), EC 1.1.99.5
   2-Demethylmenaquinone 8 + Glycerol 3-phosphate → 2-Demethylmenaquinol 8 + Dihydroxyacetone phosphate  (cytoplasm)
   Genes: OO9_RS16155 or (OO9_RS14010 and (OO9_RS14015 or WP_006662872.1))
   MetaNetX MNXR69075

137. glycerol 3 phosphate dehydrogenase FAD irreversible
   FAD + Glycerol 3-phosphate → Dihydroxyacetone phosphate + FADH2  (cytoplasm)
   Genes: WP_006662872.1 or OO9_RS14015 or OO9_RS16155 or OO9_RS14010 or gpsA or WP_006663107.1

138. Glycerophosphodiester glycerophosphohydrolase
   Glycerophosphodiester + H2O ⇌ Glycerol 3-phosphate + H+ + alcohol  (cytoplasm)
   Genes: WP_006662629.1

139. Phosphatidylserine syntase (n-C14:0), EC 2.7.8.8
   CDP-1,2-ditetradecanoylglycerol + L-serine → CMP + H+ + phosphatidylserine (ditetradecanoyl, n-C14:0)  (cytoplasm)
   Genes: OO9_RS10080
   MetaNetX MNXR69813

140. Phosphatidylserine decarboxylase (n-C14:0), EC 4.1.1.65
   H+ + phosphatidylserine (ditetradecanoyl, n-C14:0) → CO2 + phosphatidylethanolamine (ditetradecanoyl, n-C14:0)  (cytoplasm)
   Genes: OO9_RS10405 or WP_006662380.1
   MetaNetX MNXR69802

141. N-Acyl-L-amino-acid amidohydrolase
   N-Acyl-L-amino acid + H2O ⇌ R total + H+ + L-2-Amino acid  (cytoplasm)
   Genes: WP_006661613.1

142. 6-carboxyhexanoate-CoA ligase, EC 6.2.1.14
   ATP + CoA + Pimelate → AMP + Pimeloyl-CoA + Diphosphate  (cytoplasm)
   MetaNetX MNXR1141

143. diacylglycerol kinase (n-C12:0), EC 2.7.1.107
   1,2-Diacyl-sn-glycerol (didodecanoyl, n-C12:0) + ATP → ADP + H+ + 1,2-didodecanoyl-sn-glycerol 3-phosphate  (cytoplasm)
   Genes: OO9_RS18205 or WP_006663381.1
   MetaNetX MNXR94179

144. diacylglycerol kinase (n-C14:0), EC 2.7.1.107
   1,2-Diacyl-sn-glycerol (ditetradecanoyl, n-C14:0) + ATP → ADP + H+ + 1,2-ditetradecanoyl-sn-glycerol 3-phosphate  (cytoplasm)
   Genes: OO9_RS18205 or WP_006663381.1
   MetaNetX MNXR94180

145. diacylglycerol kinase (n-C14:1), EC 2.7.1.107
   1,2-Diacyl-sn-glycerol (ditetradec-7-enoyl, n-C14:1) + ATP → ADP + H+ + 1,2-ditetradec-7-enoyl-sn-glycerol 3-phosphate  (cytoplasm)
   Genes: OO9_RS18205 or WP_006663381.1
   MetaNetX MNXR94181

146. diacylglycerol kinase (n-C16:0), EC 2.7.1.107
   1,2-Diacyl-sn-glycerol (dihexadecanoyl, n-C16:0) + ATP → ADP + H+ + 1,2-dihexadecanoyl-sn-glycerol 3-phosphate  (cytoplasm)
   Genes: OO9_RS18205 or WP_006663381.1
   MetaNetX MNXR82117

147. diacylglycerol kinase (n-C16:1), EC 2.7.1.107
   1,2-Diacyl-sn-glycerol (dihexadec-9-enoyl, n-C16:1) + ATP → ADP + H+ + 1,2-dihexadec-9-enoyl-sn-glycerol 3-phosphate  (cytoplasm)
   Genes: WP_006663381.1 or OO9_RS18205
   MetaNetX MNXR94182

148. diacylglycerol kinase (n-C18:0), EC 2.7.1.107
   1,2-Diacyl-sn-glycerol (dioctadecanoyl, n-C18:0) + ATP → ADP + H+ + 1,2-dioctadecanoyl-sn-glycerol 3-phosphate  (cytoplasm)
   Genes: WP_006663381.1 or OO9_RS18205
   MetaNetX MNXR94183

149. diacylglycerol kinase (n-C18:1), EC 2.7.1.107
   1,2-Diacyl-sn-glycerol (dioctadec-11-enoyl, n-C18:1) + ATP → ADP + H+ + 1,2-dioctadec-11-enoyl-sn-glycerol 3-phosphate  (cytoplasm)
   Genes: OO9_RS18205 or WP_006663381.1
   MetaNetX MNXR94184

150. Ethanolamine-Phosphate Cytidylyltransferase, EC 2.7.7.14
   (2-Aminoethyl)phosphonate + CTP + H+ → CMP-2-aminoethylphosphonate + Diphosphate  (cytoplasm)
   Genes: OO9_RS09965

151. Glycerol 1,2-cyclic phosphate 2-glycerophosphohydrolase
   Glycerol 1,2-cyclic phosphate + H2O ⇌ DL-Glyceryl 1-phosphate  (cytoplasm)
   Genes: WP_006662629.1

152. Glycerophosphodiester Phosphodiesterase (Glycerophosphocholine), EC 3.1.4.2, 3.1.4.46
   sn-Glycero-3-phosphocholine + H2O → Choline + Glycerol 3-phosphate + H+  (cytoplasm)
   Genes: ugpQ or OO9_RS12205 or WP_006661947.1 or WP_006662869.1 or OO9_RS11485 or OO9_RS14000 or WP_006662629.1
   Rhea 16064; KEGG R01030; MetaNetX MNXR100410

153. Choline dehydrogenase (NADP)
   Choline + NADP+ ⇌ betaine aldehyde + H+ + NADPH  (cytoplasm)
   Genes: CO695_RS03085 or OO9_RS04915 or WP_006662100.1

154. Phosphatidylcholine:Sterol O-Acyltransferase, EC 2.3.1.43
   cholesterol + Phosphatidylcholine → lysophosphatidylcholine + cholesterol ester  (cytoplasm)
   Genes: WP_006662291.1 or OO9_RS09510
   Rhea 21207; KEGG R02114

155. Lysolecithin 2,3-acylmutase
   2-Acyl-Sn-Glycero-3-Phosphocholine ⇌ lysophosphatidylcholine  (cytoplasm)
   Genes: OO9_RS10700 or glmM

156. anteisoheptadecanoyl-Diacylglycerol kinase, EC 2.7.1.107
   1,2-Dianteisoheptadecanoyl-sn-glycerol + ATP → ADP + H+ + 1,2-dianteisoheptadecanoyl-sn-glycerol 3-phosphate (14-methyl-hexadecanoyl, anteiso-C17)  (cytoplasm)
   Genes: WP_006663381.1 or OO9_RS18205
   MetaNetX MNXR28711

157. anteisopentadecanoyl-Diacylglycerol kinase, EC 2.7.1.107
   1,2-Dianteisopentadecanoyl-sn-glycerol + ATP → ADP + H+ + 1,2-dianteisopentadecanoyl-sn-glycerol 3-phosphate (12-methyl-tetradecanoyl, anteiso-C15)  (cytoplasm)
   Genes: OO9_RS18205 or WP_006663381.1
   MetaNetX MNXR28714

158. isoheptadecanoyl-Diacylglycerol kinase, EC 2.7.1.107
   1,2-Diisoheptadecanoyl-sn-glycerol + ATP → ADP + H+ + 1,2-diisoheptadecanoyl-sn-glycerol 3-phosphate (15-methyl-hexadecanoyl, iso-C17)  (cytoplasm)
   Genes: OO9_RS18205 or WP_006663381.1
   MetaNetX MNXR28710

159. isohexadecanoyl-Diacylglycerol kinase, EC 2.7.1.107
   1,2-Diisohexadecanoyl-sn-glycerol + ATP → ADP + H+ + 1,2-diisohexadecanoyl-sn-glycerol 3-phosphate (14-methyl-pentadecanoyl, iso-C16)  (cytoplasm)
   Genes: WP_006663381.1 or OO9_RS18205
   MetaNetX MNXR28715

160. isopentadecanoyl-Diacylglycerol kinase, EC 2.7.1.107
   1,2-Diisopentadecanoyl-sn-glycerol + ATP → ADP + H+ + 1,2-diisopentadecanoyl-sn-glycerol 3-phosphate (13-methyl-tetradecanoyl, iso-C15)  (cytoplasm)
   Genes: WP_006663381.1 or OO9_RS18205
   MetaNetX MNXR28713

161. isotetradecanoyl-Diacylglycerol kinase, EC 2.7.1.107
   1,2-Diisotetradecanoyl-sn-glycerol + ATP → ADP + H+ + 1,2-diisotetradecanoyl-sn-glycerol 3-phosphate (12-methyl-tridecanoyl, iso-C14)  (cytoplasm)
   Genes: WP_006663381.1 or OO9_RS18205
   MetaNetX MNXR28712

162. Lysophospholipase L1 (2-acylglycerophosphoethanolamine, n-C12:0), EC 3.1.1.5
   1-Acyl-sn-glycero-3-phosphoethanolamine (n-C12:0) + H2O → laurate + sn-Glycero-3-phosphoethanolamine + H+  (cytoplasm)
   Genes: WP_006662377.1 or OO9_RS10380
   MetaNetX MNXR94194

163. Glycerophosphodiester phosphodiesterase (Glycerophosphoethanolamine), EC 3.1.4.46
   sn-Glycero-3-phosphoethanolamine + H2O → Ethanolamine + Glycerol 3-phosphate + H+  (cytoplasm)
   Genes: ugpQ or WP_006661947.1 or OO9_RS12205 or WP_006662869.1 or OO9_RS11485 or OO9_RS14000 or WP_006662629.1
   MetaNetX MNXR2803

164. Lysophospholipase L1 (2-acylglycerophosphoethanolamine, n-C14:0), EC 3.1.1.5
   1-Acyl-sn-glycero-3-phosphoethanolamine (n-C14:0) + H2O → sn-Glycero-3-phosphoethanolamine + H+ + tetradecanoate (n-C14:0)  (cytoplasm)
   Genes: OO9_RS10380 or WP_006662377.1
   MetaNetX MNXR3277

165. Lysophospholipase L1 (2-acylglycerophosphoethanolamine, n-C14:1), EC 3.1.1.5
   1-Acyl-sn-glycero-3-phosphoethanolamine (n-C14:1) + H2O → sn-Glycero-3-phosphoethanolamine + H+ + tetradecenoate (n-C14:1)  (cytoplasm)
   Genes: OO9_RS10380 or WP_006662377.1
   MetaNetX MNXR94195

166. Lysophospholipase L1 (2-acylglycerophosphoethanolamine, n-C16:0), EC 3.1.1.5
   1-Acyl-sn-glycero-3-phosphoethanolamine (n-C16:0) + H2O → sn-Glycero-3-phosphoethanolamine + H+ + Hexadecanoate (n-C16:0)  (cytoplasm)
   Genes: OO9_RS10380 or WP_006662377.1
   MetaNetX MNXR3279

167. Lysophospholipase L1 (2-acylglycerophosphoethanolamine, n-C16:1), EC 3.1.1.5
   1-Acyl-sn-glycero-3-phosphoethanolamine (n-C16:1) + H2O → sn-Glycero-3-phosphoethanolamine + H+ + Hexadecenoate (n-C16:1)  (cytoplasm)
   Genes: WP_006662377.1 or OO9_RS10380
   MetaNetX MNXR94196

168. Lysophospholipase L1 (2-acylglycerophosphoethanolamine, n-C18:0), EC 3.1.1.5
   1-Acyl-sn-glycero-3-phosphoethanolamine (n-C18:0) + H2O → sn-Glycero-3-phosphoethanolamine + H+ + octadecanoate (n-C18:0)  (cytoplasm)
   Genes: OO9_RS10380 or WP_006662377.1
   MetaNetX MNXR80382

169. Lysophospholipase L1 (2-acylglycerophosphoethanolamine, n-C18:1), EC 3.1.1.5
   1-Acyl-sn-glycero-3-phosphoethanolamine (n-C18:1) + H2O → sn-Glycero-3-phosphoethanolamine + H+ + octadecenoate (n-C18:1)  (cytoplasm)
   Genes: OO9_RS10380 or WP_006662377.1
   MetaNetX MNXR80383

170. Lysophospholipase L1 (2-acylglycerophosphoglycerol, n-C12:0), EC 3.1.1.5
   1-Acyl-sn-glycero-3-phosphoglycerol (n-C12:0) + H2O → laurate + Glycerophosphoglycerol + H+  (cytoplasm)
   Genes: OO9_RS10380 or WP_006662377.1
   MetaNetX MNXR94197

171. Glycerophosphodiester phosphodiesterase (Glycerophosphoglycerol), EC 3.1.4.46
   Glycerophosphoglycerol + H2O → Glycerol 3-phosphate + Glycerol + H+  (cytoplasm)
   Genes: ugpQ or WP_006662869.1 or OO9_RS11485 or OO9_RS12205 or WP_006661947.1 or OO9_RS14000
   MetaNetX MNXR69183

172. Lysophospholipase L1 (2-acylglycerophosphoglycerol, n-C14:0), EC 3.1.1.5
   1-Acyl-sn-glycero-3-phosphoglycerol (n-C14:0) + H2O → Glycerophosphoglycerol + H+ + tetradecanoate (n-C14:0)  (cytoplasm)
   Genes: OO9_RS10380 or WP_006662377.1
   MetaNetX MNXR94198

173. Lysophospholipase L1 (2-acylglycerophosphoglycerol, n-C14:1), EC 3.1.1.5
   1-Acyl-sn-glycero-3-phosphoglycerol (n-C14:1) + H2O → Glycerophosphoglycerol + H+ + tetradecenoate (n-C14:1)  (cytoplasm)
   Genes: WP_006662377.1 or OO9_RS10380
   MetaNetX MNXR94199

174. Lysophospholipase L1 (2-acylglycerophosphoglycerol, n-C16:0), EC 3.1.1.5
   1-Acyl-sn-glycero-3-phosphoglycerol (n-C16:0) + H2O → Glycerophosphoglycerol + H+ + Hexadecanoate (n-C16:0)  (cytoplasm)
   Genes: WP_006662377.1 or OO9_RS10380
   MetaNetX MNXR94200

175. Lysophospholipase L1 (2-acylglycerophosphoglycerol, n-C16:1), EC 3.1.1.5
   1-Acyl-sn-glycero-3-phosphoglycerol (n-C16:1) + H2O → Glycerophosphoglycerol + H+ + Hexadecenoate (n-C16:1)  (cytoplasm)
   Genes: WP_006662377.1 or OO9_RS10380
   MetaNetX MNXR94201

176. Lysophospholipase L1 (2-acylglycerophosphoglycerol, n-C18:0), EC 3.1.1.5
   1-Acyl-sn-glycero-3-phosphoglycerol (n-C18:0) + H2O → Glycerophosphoglycerol + H+ + octadecanoate (n-C18:0)  (cytoplasm)
   Genes: OO9_RS10380 or WP_006662377.1
   MetaNetX MNXR94202

177. Lysophospholipase L1 (2-acylglycerophosphoglycerol, n-C18:1), EC 3.1.1.5
   1-Acyl-sn-glycero-3-phosphoglycerol (n-C18:1) + H2O → Glycerophosphoglycerol + H+ + octadecenoate (n-C18:1)  (cytoplasm)
   Genes: WP_006662377.1 or OO9_RS10380
   MetaNetX MNXR69346

178. Lysophospholipase L2 (2-acylglycerophosphotidate, n-C12:0), EC 3.1.1.5
   2-dodecanoyl-sn-glycerol 3-phosphate + H2O → laurate + Glycerol 3-phosphate + 2 H+  (cytoplasm)
   Genes: WP_006662377.1 or OO9_RS10380
   MetaNetX MNXR69347

179. Lysophospholipase L2 (2-acylglycerophosphotidate, n-C14:0), EC 3.1.1.5
   2-tetradecanoyl-sn-glycerol 3-phosphate + H2O → Glycerol 3-phosphate + 2 H+ + tetradecanoate (n-C14:0)  (cytoplasm)
   Genes: WP_006662377.1 or OO9_RS10380
   MetaNetX MNXR69348

180. Lysophospholipase L2 (2-acylglycerophosphotidate, n-C14:1), EC 3.1.1.5
   2-tetradec-7-enoyl-sn-glycerol 3-phosphate + H2O → Glycerol 3-phosphate + 2 H+ + tetradecenoate (n-C14:1)  (cytoplasm)
   Genes: WP_006662377.1 or OO9_RS10380
   MetaNetX MNXR69349

181. Lysophospholipase L2 (2-acylglycerophosphotidate, n-C16:0), EC 3.1.1.5
   2-hexadecanoyl-sn-glycerol 3-phosphate + H2O → Glycerol 3-phosphate + 2 H+ + Hexadecanoate (n-C16:0)  (cytoplasm)
   Genes: WP_006662377.1 or OO9_RS10380
   MetaNetX MNXR83224

182. Lysophospholipase L2 (2-acylglycerophosphotidate, n-C16:1), EC 3.1.1.5
   2-hexadec-9-enoyl-sn-glycerol 3-phosphate + H2O → Glycerol 3-phosphate + 2 H+ + Hexadecenoate (n-C16:1)  (cytoplasm)
   Genes: OO9_RS10380 or WP_006662377.1
   MetaNetX MNXR80385

183. Lysophospholipase L2 (2-acylglycerophosphotidate, n-C18:0), EC 3.1.1.5
   2-octadecanoyl-sn-glycerol 3-phosphate + H2O → Glycerol 3-phosphate + 2 H+ + octadecanoate (n-C18:0)  (cytoplasm)
   Genes: WP_006662377.1 or OO9_RS10380
   MetaNetX MNXR83225

184. Lysophospholipase L2 (2-acylglycerophosphotidate, n-C18:1), EC 3.1.1.5
   2-octadec-11-enoyl-sn-glycerol 3-phosphate + H2O → Glycerol 3-phosphate + 2 H+ + octadecenoate (n-C18:1)  (cytoplasm)
   Genes: WP_006662377.1 or OO9_RS10380
   MetaNetX MNXR69352

185. Lysophospholipase L2 (2-acylglycerophosphoethanolamine, n-C12:0), EC 3.1.1.5
   2-Acyl-sn-glycero-3-phosphoethanolamine (n-C12:0) + H2O → laurate + sn-Glycero-3-phosphoethanolamine + H+  (cytoplasm)
   Genes: OO9_RS10380 or WP_006662377.1
   MetaNetX MNXR94217

186. Lysophospholipase L2 (2-acylglycerophosphoethanolamine, n-C14:0), EC 3.1.1.5
   2-Acyl-sn-glycero-3-phosphoethanolamine (n-C14:0) + H2O → sn-Glycero-3-phosphoethanolamine + H+ + tetradecanoate (n-C14:0)  (cytoplasm)
   Genes: OO9_RS10380 or WP_006662377.1
   MetaNetX MNXR3312

187. Lysophospholipase L2 (2-acylglycerophosphoethanolamine, n-C14:1), EC 3.1.1.5
   2-Acyl-sn-glycero-3-phosphoethanolamine (n-C14:1) + H2O → sn-Glycero-3-phosphoethanolamine + H+ + tetradecenoate (n-C14:1)  (cytoplasm)
   Genes: OO9_RS10380 or WP_006662377.1
   MetaNetX MNXR94218

188. Lysophospholipase L2 (2-acylglycerophosphoethanolamine, n-C16:0), EC 3.1.1.5
   2-Acyl-sn-glycero-3-phosphoethanolamine (n-C16:0) + H2O → sn-Glycero-3-phosphoethanolamine + H+ + Hexadecanoate (n-C16:0)  (cytoplasm)
   Genes: OO9_RS10380 or WP_006662377.1
   MetaNetX MNXR69370

189. Lysophospholipase L2 (2-acylglycerophosphoethanolamine, n-C16:1), EC 3.1.1.5
   2-Acyl-sn-glycero-3-phosphoethanolamine (n-C16:1) + H2O → sn-Glycero-3-phosphoethanolamine + H+ + Hexadecenoate (n-C16:1)  (cytoplasm)
   Genes: OO9_RS10380 or WP_006662377.1
   MetaNetX MNXR94219

190. Lysophospholipase L2 (2-acylglycerophosphoethanolamine, n-C18:0), EC 3.1.1.5
   2-Acyl-sn-glycero-3-phosphoethanolamine (n-C18:0) + H2O → sn-Glycero-3-phosphoethanolamine + H+ + octadecanoate (n-C18:0)  (cytoplasm)
   Genes: OO9_RS10380 or WP_006662377.1
   MetaNetX MNXR69371

191. Lysophospholipase L2 (2-acylglycerophosphoethanolamine, n-C18:1), EC 3.1.1.5
   2-Acyl-sn-glycero-3-phosphoethanolamine (n-C18:1) + H2O → sn-Glycero-3-phosphoethanolamine + H+ + octadecenoate (n-C18:1)  (cytoplasm)
   Genes: OO9_RS10380 or WP_006662377.1
   MetaNetX MNXR94220

192. Lysophospholipase L2 (2-acylglycerophosphoglycerol, n-C12:0), EC 3.1.1.5
   2-Acyl-sn-glycero-3-phosphoglycerol (n-C12:0) + H2O → laurate + Glycerophosphoglycerol + H+  (cytoplasm)
   Genes: OO9_RS10380 or WP_006662377.1
   MetaNetX MNXR94221

193. Lysophospholipase L2 (2-acylglycerophosphoglycerol, n-C14:0), EC 3.1.1.5
   2-Acyl-sn-glycero-3-phosphoglycerol (n-C14:0) + H2O → Glycerophosphoglycerol + H+ + tetradecanoate (n-C14:0)  (cytoplasm)
   Genes: WP_006662377.1 or OO9_RS10380
   MetaNetX MNXR94222

194. Lysophospholipase L2 (2-acylglycerophosphoglycerol, n-C14:1), EC 3.1.1.5
   2-Acyl-sn-glycero-3-phosphoglycerol (n-C14:1) + H2O → Glycerophosphoglycerol + H+ + tetradecenoate (n-C14:1)  (cytoplasm)
   Genes: OO9_RS10380 or WP_006662377.1
   MetaNetX MNXR94223

195. Lysophospholipase L2 (2-acylglycerophosphoglycerol, n-C16:0), EC 3.1.1.5
   2-Acyl-sn-glycero-3-phosphoglycerol (n-C16:0) + H2O → Glycerophosphoglycerol + H+ + Hexadecanoate (n-C16:0)  (cytoplasm)
   Genes: OO9_RS10380 or WP_006662377.1
   MetaNetX MNXR94224

196. Lysophospholipase L2 (2-acylglycerophosphoglycerol, n-C16:1), EC 3.1.1.5
   2-Acyl-sn-glycero-3-phosphoglycerol (n-C16:1) + H2O → Glycerophosphoglycerol + H+ + Hexadecenoate (n-C16:1)  (cytoplasm)
   Genes: OO9_RS10380 or WP_006662377.1
   MetaNetX MNXR94225

197. Lysophospholipase L2 (2-acylglycerophosphoglycerol, n-C18:0), EC 3.1.1.5
   2-Acyl-sn-glycero-3-phosphoglycerol (n-C18:0) + H2O → Glycerophosphoglycerol + H+ + octadecanoate (n-C18:0)  (cytoplasm)
   Genes: OO9_RS10380 or WP_006662377.1
   MetaNetX MNXR94226

198. Lysophospholipase L2 (2-acylglycerophosphoglycerol, n-C18:1), EC 3.1.1.5
   2-Acyl-sn-glycero-3-phosphoglycerol (n-C18:1) + H2O → Glycerophosphoglycerol + H+ + octadecenoate (n-C18:1)  (cytoplasm)
   Genes: WP_006662377.1 or OO9_RS10380
   MetaNetX MNXR94227

199. Serine-phosphoethanolamine ethanolaminephosphohydrolase
   H2O + Serine phosphoethanolamine ⇌ O-phosphonatoethanaminium(1-) + H+ + L-serine  (cytoplasm)
   Genes: OO9_RS14855

200. Phosphoethanolamine Cytidyltransferase, EC 2.7.7.14
   CTP + O-phosphonatoethanaminium(1-) + H+ → CDP-ethanolamine(1-) + Diphosphate  (cytoplasm)
   Genes: OO9_RS09965
   Rhea 24595; KEGG R02038; MetaNetX MNXR102498

201. Alkyl Acylglycerol Phosphoethanolamine Transferase
   1-alkyl 2-acylglycerol + CDP-ethanolamine(1-) + H+ → 1-alkyl 2-acylglycerol 3-phosphoethanolamine + CMP + H2O  (cytoplasm)
   Genes: OO9_RS01215 or mraY

202. S-Adenosyl-L-Methionine:Ethanolamine-Phosphate N-Methyltransferase, EC 2.1.1.103
   S-Adenosyl-L-methionine + O-phosphonatoethanaminium(1-) ⇌ N-methylethanolaminium phosphate(1-) + S-Adenosyl-L-homocysteine + H+  (cytoplasm)
   Genes: WP_006662361.1
   KEGG R02037; MetaNetX MNXR105345

203. CTP:N-methylethanolamine-phosphate cytidylyltransferase
   N-methylethanolaminium phosphate(1-) + CTP + H+ ⇌ CDP-N-methylethanolamine + Diphosphate  (cytoplasm)
   Genes: ispD or OO9_RS00165